Organism: Arabidopsis thaliana
Source: MapMan bin assignment (MapMan store resource 532)

E4 multiubiquitination enzyme (1):
- AT5G15400 (U-box domain-containing protein)

Adaptor (1):
AT3G18860

Deubiquinating protease (1):
- AT1G28120 (ubiquitin thioesterase otubain-like protein)

Deglycosylating peptide:N-glycanase (1):
- PNG1 (peptide-N-glycanase 1)

MapMan bin: Protein homeostasis > ubiquitin-proteasome system > membrane-associated protein degradation > ER-associated protein degradation (ERAD) > substrate processing
Identifier: 19.2.4.2.3
Parent bin: Protein homeostasis > ubiquitin-proteasome system > membrane-associated protein degradation > ER-associated protein degradation (ERAD)
Child terms with annotated genes: Protein homeostasis > ubiquitin-proteasome system > membrane-associated protein degradation > ER-associated protein degradation (ERAD) > substrate processing > E4 multiubiquitination enzyme (UFD2) (1); Protein homeostasis > ubiquitin-proteasome system > membrane-associated protein degradation > ER-associated protein degradation (ERAD) > substrate processing > ubiquitin-binding adaptor (UFD3) (1); Protein homeostasis > ubiquitin-proteasome system > membrane-associated protein degradation > ER-associated protein degradation (ERAD) > substrate processing > deubiquinating protease (OTU1) (1); Protein homeostasis > ubiquitin-proteasome system > membrane-associated protein degradation > ER-associated protein degradation (ERAD) > substrate processing > deglycosylating peptide:N-glycanase (PNG1) (1)
